Organism: Phaseolus vulgaris

Inferred computationally, by protein orthology, from the curated rice pathway; names of forms and residue numbers follow that pathway's proteins.

Steps (the source gives no order; links and order are inferred where one step's product is used by another):

Step 1: Sedoheptulose-bisphosphatase
Reaction: H2O + D-sedoheptulose-1,7-bisphosphate -> Pi + D-sedoheptulose-7-phosphate
Takes place in: plastid stroma
Catalysed by: SBPASE, sedoheptulose-bisphosphatase activity (EC 3.1.3.37)
Where:
  D-sedoheptulose-1,7-bisphosphate = sedoheptulose 1,7-bisphosphate(4-)
  D-sedoheptulose-7-phosphate = sedoheptulose 7-phosphate(2-)
Followed by: step 2

Step 2: Transketolase
Reaction: D-glyceraldehyde-3-phosphate + D-sedoheptulose-7-phosphate -> D-ribose-5-phosphate + D-xylulose-5-phosphate
Takes place in: plastid stroma
Catalysed by: Homologues of transketolase (LOC_OS06G04270.1), transketolase activity (EC 2.2.1.1)
Where:
  D-glyceraldehyde-3-phosphate = glyceraldehyde 3-phosphate
  D-ribose-5-phosphate = aldehydo-D-ribose 5-phosphate
  Homologues of transketolase (LOC_OS06G04270.1) = any of LOC137806330, LOC137828047
Followed by: step 12, step 3

Step 3: Ribose 5-phosphate epimerase
Reaction: D-ribose-5-phosphate -> D-ribulose-5-phosphate
Takes place in: plastid stroma
Catalysed by: Ribose-5-phosphate isomerase, ribose-5-phosphate isomerase activity (EC 5.3.1.6)
Where:
  Ribose-5-phosphate isomerase = any of LOC137831979, EMB3119, Homologues of ribose-5-phosphate isomerase A (LOC_OS04G24140.1)
  Homologues of ribose-5-phosphate isomerase A (LOC_OS04G24140.1) = any of LOC137812092, LOC137827728
Followed by: step 4

Step 4: Phosphoribulokinase
Reaction: D-ribulose-5-phosphate + ATP -> D-ribulose-1,5-bisphosphate + ADP
Takes place in: plastid stroma
Catalysed by: PRK, phosphoribulokinase activity (EC 2.7.1.19)
Where:
  D-ribulose-1,5-bisphosphate = D-ribose 1,5-bisphosphate
Followed by: step 5

Step 5: Ribulose-bisphosphate carboxylase
Reaction: D-ribulose-1,5-bisphosphate + CO2 + H2O -> 3PG + H+
Takes place in: plastid stroma
Catalysed by: Homologues of ribulose bisphosphate carboxylase small chain (LOC_OS12G17600.1), ribulose-bisphosphate carboxylase activity (EC 4.1.1.39)
Where:
  3PG = 3-phosphonato-D-glycerate(3-)
  Homologues of ribulose bisphosphate carboxylase small chain (LOC_OS12G17600.1) = any of RBCS, PHAVU_004G073400g
Followed by: step 6

Step 6: 1,3-bisphospho-D-glycerate + ADP <=> 3-phosphoglycerate + ATP
Reaction: 3PG + ATP -> ADP + 1,3-Bisphospho-D-glycerate
Takes place in: plastid stroma
Catalysed by: phosphoglycerate kinase, phosphoglycerate kinase activity (EC 2.7.2.3)
Where:
  1,3-Bisphospho-D-glycerate = 3-phosphonato-D-glyceroyl phosphate(4-)
  phosphoglycerate kinase = any of LOC137834993, LOC137834994
Follows, from another pathway: D-glyceraldehyde 3-phosphate + NAD+ + orthophosphate <=> 1,3-bisphospho-D-glycerate + NADH + H+ [cytosol]
Followed by: step 7

Step 7: Glyceraldehyde-3-phosphate dehydrogenase (NAD(P)) (phosphorylating)
Reaction: 1,3-Bisphospho-D-glycerate + NAD(P)H -> D-glyceraldehyde-3-phosphate + NAD(P)+ + Pi
Takes place in: plastid stroma
Catalysed by: LOC137813737, glyceraldehyde-3-phosphate dehydrogenase (phosphorylating, [NAD(P)+] ) activity (EC 1.2.1.59)
Where:
  NAD(P)H = any of NADH, NADPH
  NAD(P)+ = any of NAD+, NADP+
Follows, from another pathway: 1,3-bisphospho-D-glycerate + ADP <=> 3-phosphoglycerate + ATP [cytosol]
Followed by: step 2, step 8, step 9, step 11

Step 8: D-glyceraldehyde 3-phosphate <=> dihydroxyacetone phosphate
Reaction: D-glyceraldehyde-3-phosphate -> DHAP
Takes place in: plastid stroma
Catalysed by: Triosephosphate isomerase, triose-phosphate isomerase activity (EC 5.3.1.1)
Where:
  DHAP = glycerone phosphate(2-)
  Triosephosphate isomerase = any of TIM, TPI
Follows, from another pathway: Fructose 1,6-bisphosphate <=> dihydroxyacetone phosphate + glyceraldehyde 3-phosphate [cytosol]
Followed by: step 9

Step 9: Fructose 1,6-bisphosphate <=> dihydroxyacetone phosphate + glyceraldehyde 3-phosphate
Reaction: DHAP + D-glyceraldehyde-3-phosphate -> D-Fructose 1,6-bisphosphate
Takes place in: plastid stroma
Catalysed by: fructose-bisphospate aldolase, fructose-bisphosphate aldolase activity (EC 4.1.2.13)
Where:
  D-Fructose 1,6-bisphosphate = beta-D-fructofuranose 1,6-bisphosphate(4-)
  fructose-bisphospate aldolase = any of PDE345, LOC137823927, Homologues of fructose-bisphospate aldolase (LOC_OS01G67860.1)
  Homologues of fructose-bisphospate aldolase (LOC_OS01G67860.1) = any of LOC137827126, LOC137830285
Follows, from another pathway: D-glyceraldehyde 3-phosphate + NAD+ + orthophosphate <=> 1,3-bisphospho-D-glycerate + NADH + H+ [cytosol]
Followed by: step 10

Step 10: Fructose-bisphosphatase
Reaction: D-Fructose 1,6-bisphosphate + H2O -> Fru(6)P + Pi
Takes place in: plastid stroma
Catalysed by: fructose-1,6-bisphosphatase, fructose 1,6-bisphosphate 1-phosphatase activity (EC 3.1.3.11)
Where:
  Fru(6)P = D-fructofuranose 6-phosphate(2-)
  fructose-1,6-bisphosphatase = any of HCEF1, LOC137811892
Follows, from another pathway: Fructose 1,6-bisphosphate <=> dihydroxyacetone phosphate + glyceraldehyde 3-phosphate [cytosol]
Followed by: step 11

Step 11: Transketolase
Reaction: Fru(6)P + D-glyceraldehyde-3-phosphate -> D-xylulose-5-phosphate + D-erythrose-4-phosphate
Takes place in: plastid stroma
Catalysed by: Homologues of transketolase (LOC_OS06G04270.1), transketolase activity (EC 2.2.1.1)
Followed by: step 12

Step 12: ribulose phosphate 3-epimerase
Reaction: D-xylulose-5-phosphate -> D-ribulose-5-phosphate
Takes place in: plastid stroma
Catalysed by: ribulose-phosphate 3-epimerase, D-ribulose-phosphate 3-epimerase activity (EC 5.1.3.1)
Where:
  ribulose-phosphate 3-epimerase = any of LOC137813708, RPE
Followed by: step 4

Participating genes (23): EMB3119, HCEF1, LOC137806330, LOC137811892, LOC137812092, LOC137813708, LOC137813737, LOC137823927, LOC137827126, LOC137827728, LOC137828047, LOC137830285, LOC137831979, LOC137834993, LOC137834994, PDE345, PHAVU_004G073400g, PRK, RBCS, RPE, SBPASE, TIM, TPI

These steps make up the pathway: Calvin cycle
Plant Reactome R-PVU-1119519; GO: reductive pentose-phosphate cycle (GO:0019253)

Part of: Carbohydrate metabolism